Organism: Halosimplex pelagicum. Proteins placed by automatic annotation (unreviewed entries).

Sub-pathway: S-adenosyl-L-methionine from L-methionine
Step 1 of 1: methionine adenosyltransferase (EC 2.5.1.6). Genes: mat (HZS54_21505, A0A7D5TWG7)
  L-methionine + ATP + H2O = S-adenosyl-L-methionine + phosphate + diphosphate [RHEA:21080]

Pathway: S-adenosyl-L-methionine biosynthesis (amino-acid biosynthesis) in Halosimplex pelagicum.
